Regulon: Csa04g063630 targets
Species: Camelina sativa
Database: PlantRegMap
Method: promoter motif matches that lie in conserved elements or pass the FunTFBS conservation filter

Targets with a functional binding site (FunTFBS) (225):
Csa00619s040, Csa01g011260, Csa01g015620, Csa01g016100, Csa01g017470, Csa01g018090, Csa01g020300, Csa01g021670, Csa01g021880, Csa01g022120, Csa01g030580, Csa01g036700, Csa02g005010, Csa02g006140, Csa02g061630, Csa02g062730, Csa02g062760, Csa02g073940, Csa02g073950, Csa02g074010, Csa03g001290, Csa03g004580, Csa03g007300, Csa03g010690, Csa03g012630,
Csa03g016350, Csa03g019500, Csa03g019580, Csa03g020880, Csa03g024740, Csa03g030850, Csa03g033720, Csa03g033940, Csa03g051390, Csa03g059290, Csa03g060000, Csa03g060850, Csa04g014970, Csa04g039750, Csa04g046260, Csa04g047490, Csa04g054390, Csa04g056080, Csa04g056270, Csa04g059170, Csa04g062680, Csa04g065690, Csa04g065960, Csa05g002330, Csa05g002570,
Csa05g004440, Csa05g013090, Csa05g023640, Csa05g030300, Csa05g035630, Csa05g085840, Csa06g007140, Csa06g008690, Csa06g029270, Csa06g035500, Csa06g037670, Csa06g037680, Csa06g044020, Csa06g048730, Csa06g051200, Csa06g053100, Csa06g053340, Csa07g008610, Csa07g010230, Csa07g010240, Csa07g035810, Csa07g047680, Csa07g050020, Csa07g053510, Csa07g058100,
Csa07g059730, Csa07g065120, Csa08g005180, Csa08g008810, Csa08g011750, Csa08g044620, Csa08g057120, Csa08g059000, Csa08g059010, Csa09g013010, Csa09g064590, Csa09g071360, Csa09g080140, Csa09g080860, Csa09g086170, Csa09g087730, Csa09g092790, Csa09g096900, Csa09g098450, Csa10g008170, Csa10g009980, Csa10g017910, Csa10g023100, Csa10g042350, Csa10g042360,
Csa10g042450, Csa10g043320, Csa10g050210, Csa11g005760, Csa11g005970, Csa11g007200, Csa11g008950, Csa11g011260, Csa11g014180, Csa11g017440, Csa11g017450, Csa11g018660, Csa11g019550, Csa11g026150, Csa11g043220, Csa11g059080, Csa11g074090, Csa11g088350, Csa11g090520, Csa12g001560, Csa12g003910, Csa12g009650, Csa12g009660, Csa12g018150, Csa12g022340,
Csa12g025090, Csa12g025100, Csa12g028170, Csa12g028190, Csa12g039270, Csa12g057540, Csa12g070920, Csa12g078200, Csa12g081870, Csa12g085470, Csa13g002940, Csa13g009340, Csa13g011860, Csa13g017520, Csa13g019080, Csa13g019410, Csa13g053920, Csa14g001160, Csa14g004530, Csa14g007230, Csa14g007240, Csa14g007250, Csa14g007780, Csa14g008690, Csa14g014760,
Csa14g014780, Csa14g014820, Csa14g018810, Csa14g021310, Csa14g026080, Csa14g032700, Csa14g035180, Csa14g037690, Csa14g038240, Csa14g060520, Csa14g063210, Csa15g003620, Csa15g012900, Csa15g017400, Csa15g017920, Csa15g020040, Csa15g023830, Csa15g025240, Csa15g026400, Csa15g026560, Csa15g026830, Csa15g050240, Csa15g057050, Csa16g008400, Csa16g016280,
Csa16g030410, Csa16g038610, Csa16g040280, Csa16g040610, Csa16g045200, Csa16g046840, Csa16g048250, Csa16g050390, Csa16g051620, Csa16g053600, Csa16g056350, Csa17g002440, Csa17g005520, Csa17g009260, Csa17g009270, Csa17g014860, Csa17g015610, Csa17g016430, Csa17g021300, Csa17g022510, Csa17g022750, Csa17g026760, Csa17g034830, Csa17g043070, Csa17g043690,
Csa17g046050, Csa17g059560, Csa17g092240, Csa17g093080, Csa17g094020, Csa18g020110, Csa18g026560, Csa18g026580, Csa18g026680, Csa18g031330, Csa19g001450, Csa19g018670, Csa19g018680, Csa19g019200, Csa19g021610, Csa19g022270, Csa19g026180, Csa19g026340, Csa19g026610, Csa19g057740, Csa20g003060, Csa20g009670, Csa20g013060, Csa20g018670, Csa20g024530
